Organism: Bradyrhizobium niftali. Proteins placed by automatic annotation (unreviewed entries).

Sub-pathway: AMP from ADP
Step 1 of 1: adenylate kinase (EC 2.7.4.3). Genes: adk (E4K65_35665, A0A4Y9LFF8), adk (E4K65_04200, A0A4Y9M8C1)
  AMP + ATP = 2 ADP [RHEA:12973]

Sub-pathway: AMP from adenine
Step 1 of 1: adenine phosphoribosyltransferase (EC 2.4.2.7). Genes: apt (E4K65_34140, A0A4Y9LI32)
  AMP + diphosphate = 5-phospho-alpha-D-ribose 1-diphosphate + adenine [RHEA:16609]

Pathway: AMP biosynthesis via salvage pathway (purine metabolism) in Bradyrhizobium niftali.
